EMBL GEMs Azospirillum lipoferum R1C: Tyrosine, Tryptophan, and Phenylalanine Metabolism
Organism: Azospirillum lipoferum R1C
20 reactions and 32 genes.
The model file names no subsystems; reactions are grouped by the subsystem or pathway that their identifiers have in BiGG, VMH, KEGG or MetaCyc, so a group may be only a fragment of its pathway.

- D-Erythrose 4-phosphate + H2O + Phosphoenolpyruvate => 2-Dehydro-3-deoxy-D-arabino-heptonate 7-phosphate + Phosphate in the cytosol. 3-deoxy-D-arabino-heptulosonate 7-phosphate synthetase (EC 2.5.1.54), encoded by WP_085556184.1.
- 2-Dehydro-3-deoxy-D-arabino-heptonate 7-phosphate => 3-Dehydroquinate + Phosphate in the cytosol. 3-dehydroquinate synthase (EC 4.2.3.4), encoded by WP_085554986.1.
- 3-Dehydroquinate => 3-Dehydroshikimate + H2O in the cytosol. 3-dehydroquinate dehydratase, irreversible (EC 4.2.1.10), encoded by WP_085554665.1 or WP_085556168.1 or WP_085556887.1.
- 3-Dehydroshikimate + H+ + NADPH <=> NADP+ + Shikimate in the cytosol. Shikimate dehydrogenase (EC 1.1.1.282), encoded by WP_085553309.1 or WP_085554541.1 or WP_085555540.1.
- ATP + Shikimate => ADP + H+ + Shikimate 5-phosphate in the cytosol. Shikimate kinase (EC 2.7.1.71), encoded by WP_085557197.1.
- Phosphoenolpyruvate + Shikimate 5-phosphate <=> 5-O-(1-Carboxyvinyl)-3-phosphoshikimate + Phosphate in the cytosol. 3-phosphoshikimate 1-carboxyvinyltransferase (EC 2.5.1.19), encoded by WP_085555968.1.
- 5-O-(1-Carboxyvinyl)-3-phosphoshikimate => Chorismate + Phosphate in the cytosol. Chorismate synthase (EC 4.2.3.5), encoded by WP_085556014.1.
- Chorismate + L-Glutamine => Anthranilate + L-Glutamate + H+ + Pyruvate in the cytosol. Anthranilate synthase (EC 4.1.3.27), encoded by WP_085555312.1 or (WP_085556826.1 and WP_085556831.1).
- Anthranilate + 5-Phospho-alpha-D-ribose 1-diphosphate => Diphosphate + N-(5-Phospho-D-ribosyl)anthranilate in the cytosol. Anthranilate phosphoribosyltransferase (EC 2.4.2.18), encoded by WP_085557364.1.
- N-(5-Phospho-D-ribosyl)anthranilate => 1-(2-Carboxyphenylamino)-1-deoxy-D-ribulose 5-phosphate in the cytosol. Phosphoribosylanthranilate isomerase (irreversible) (EC 5.3.1.24), encoded by WP_085555819.1.
- 1-(2-Carboxyphenylamino)-1-deoxy-D-ribulose 5-phosphate + H+ => C'-(3-Indolyl)-glycerol 3-phosphate + CO2 + H2O in the cytosol. Indole-3-glycerol-phosphate synthase (EC 4.1.1.48), encoded by WP_085556832.1.
- C'-(3-Indolyl)-glycerol 3-phosphate + L-Serine => Glyceraldehyde 3-phosphate + H2O + L-Tryptophan in the cytosol. Tryptophan synthase (indoleglycerol phosphate) (EC 4.2.1.20), encoded by WP_085555461.1 and WP_085555462.1.
- C'-(3-Indolyl)-glycerol 3-phosphate => Glyceraldehyde 3-phosphate + Indole in the cytosol. Tryptophan synthase (indoleglycerol phosphate) (EC 4.2.1.20), encoded by WP_085555462.1.
- Indole + L-Serine => H2O + L-Tryptophan in the cytosol. Tryptophan synthase (indole) (EC 4.2.1.20), encoded by WP_085555461.1.
- 2-Oxoglutarate + L-Phenylalanine <=> L-Glutamate + Phenylpyruvate in the cytosol. Phenylalanine transaminase (EC 2.6.1.9), encoded by WP_085552795.1 or WP_085554333.1 or WP_085554742.1 or WP_085555945.1 or WP_085555956.1 or WP_085556575.1 or WP_085557299.1 or WP_085558288.1 or WP_085558310.1.
- 2-Oxoglutarate + L-Tyrosine <=> 3-(4-Hydroxyphenyl)pyruvate + L-Glutamate in the cytosol. Tyrosine transaminase (EC 2.6.1.1, 2.6.1.5, 2.6.1.57), encoded by WP_085552795.1 or WP_085554333.1 or WP_085555956.1 or WP_085556575.1 or WP_085557299.1 or WP_085558288.1 or WP_085558310.1.
- 3-(4-Hydroxyphenyl)pyruvate + CoA + Ferredoxin (oxidized form 4:2) <=> CO2 + H+ + 4 Hydroxyphenylacetyl CoA C29H42N7O18P3S + Ferredoxin (reduced form 4:2) in the cytosol. Indolepyruvate ferredoxin oxidoreductase (hydroxyphenylpyvurate), no gene assigned.
- Chorismate => Prephenate in the cytosol. Chorismate mutase (EC 5.4.99.5), encoded by WP_085554334.1 or WP_085556382.1.
- NAD+ + Prephenate => 3-(4-Hydroxyphenyl)pyruvate + CO2 + NADH in the cytosol. Prephenate dehydrogenase (EC 1.3.1.12), encoded by WP_085552662.1 or WP_085555968.1 or WP_085556382.1.
- H+ + Prephenate => CO2 + H2O + Phenylpyruvate in the cytosol. Prephenate dehydratase (EC 4.2.1.91), encoded by WP_085554334.1 or WP_085554924.1 or WP_085556382.1.

Genes: WP_085557364.1, WP_085555312.1, WP_085556826.1, WP_085556831.1, WP_085554334.1, WP_085556382.1, WP_085556014.1, WP_085556184.1, WP_085554986.1, WP_085554665.1, WP_085556168.1, WP_085556887.1, WP_085556832.1, WP_085552795.1, WP_085554333.1, WP_085554742.1, WP_085555945.1, WP_085555956.1, WP_085556575.1, WP_085557299.1, WP_085558288.1, WP_085558310.1, WP_085552662.1, WP_085555968.1, WP_085554924.1, WP_085555819.1, WP_085553309.1, WP_085554541.1, WP_085555540.1, WP_085557197.1, WP_085555461.1, WP_085555462.1